Protein biosynthesis > aminoacyl-tRNA synthetase activities > phenylalanine-tRNA ligase heterodimer > subunit alpha
Vaccinium macrocarpon, MapMan bin assignment (PLAZA 5.0)

Identifier: 17.2.16.1
Parent bin: Protein biosynthesis > aminoacyl-tRNA synthetase activities > phenylalanine-tRNA ligase heterodimer

Genes assigned to this bin (1):
- vmacro11113
